Coenzyme A biosynthesis in Syntrophotalea acetylenivorans

Class: Cofactor biosynthesis. Proteins placed by automatic annotation (unreviewed entries).

Sub-pathway: CoA from (R)-pantothenate
Step 1 of 5: pantothenate kinase (EC 2.7.1.33). Genes: coaX (A7E78_01075, A0A1L3GKX0)
  (R)-pantothenate + ATP = (R)-4'-phosphopantothenate + ADP + H(+) [RHEA:16373]
Step 3 of 5: phosphopantothenoylcysteine decarboxylase (EC 4.1.1.36); phosphopantothenate--cysteine ligase (CTP) (EC 6.3.2.5). Genes: coaBC (A7E78_00635, A0A1L3GKS1)
  N-[(R)-4-phosphopantothenoyl]-L-cysteine + H(+) = (R)-4'-phosphopantetheine + CO2 [RHEA:16793]
  (R)-4'-phosphopantothenate + L-cysteine + CTP = N-[(R)-4-phosphopantothenoyl]-L-cysteine + CMP + diphosphate + H(+) [RHEA:19397]
Step 4 of 5: pantetheine-phosphate adenylyltransferase (EC 2.7.7.3). Genes: coaD (A7E78_02190, A0A1L3GLJ4)
  (R)-4'-phosphopantetheine + ATP + H(+) = 3'-dephospho-CoA + diphosphate [RHEA:19801]
Step 5 of 5: dephospho-CoA kinase (EC 2.7.1.24). Genes: coaE (A7E78_07190, A0A1L3GNZ8)
  3'-dephospho-CoA + ATP = ADP + CoA + H(+) [RHEA:18245]
